Cellular respiration > glycolysis > cytosolic glycolysis > glyceraldehyde 3-phosphate dehydrogenase activities > NAD-dependent glyceraldehyde 3-phosphate dehydrogenase
Panicum hallii, MapMan bin assignment (PLAZA 5.0)

Identifier: 2.1.1.4.1
Parent bin: Cellular respiration > glycolysis > cytosolic glycolysis > glyceraldehyde 3-phosphate dehydrogenase activities

Genes assigned to this bin (3):
- Pahal.1G295000
- Pahal.6G019900
- Pahal.6G020000
